Steroid biosynthesis - Onthophagus taurus (bull-headed dung beetle)
KEGG pathway otu00100
Organism: Onthophagus taurus (bull-headed dung beetle) (Eukaryotes > Animals > Insects > Coleoptera)
Projected from a reference pathway through KEGG orthologs, so not all of it need apply to this organism.
Class: Metabolism > Lipid metabolism

Reactions
* 24-Ethylidenelophenol => 4alpha-Carboxy-stigmasta-7,24(24(1))-dien-3beta-ol. 24-Ethylidenelophenol + 6 Ferrocytochrome b5 + 3 Oxygen + 6 H+ <=> 4alpha-Carboxy-stigmasta-7,24(24(1))-dien-3beta-ol + 6 Ferricytochrome b5 + 4 H2O (R12379, EC 1.14.18.11). Catalysed by plant 4alpha-monomethylsterol monooxygenase: 111419873.
* Isofucosterol => beta-Sitosterol. Isofucosterol + NADPH + H+ <=> beta-Sitosterol + NADP+ (R07488, EC 1.3.1.-). Catalysed by Delta24-sterol reductase: 111422661, 111425659.
* 24-Methylenelophenol => 3beta-Hydroxyergosta-7,24(24(1))-dien-4alpha-carboxylate. 24-Methylenelophenol + 6 Ferrocytochrome b5 + 3 Oxygen + 6 H+ <=> 3beta-Hydroxyergosta-7,24(24(1))-dien-4alpha-carboxylate + 6 Ferricytochrome b5 + 4 H2O (R12378, EC 1.14.18.11). Catalysed by plant 4alpha-monomethylsterol monooxygenase: 111419873.
* 24-Methylenecholesterol => Campesterol. 24-Methylenecholesterol + NADPH + H+ <=> Campesterol + NADP+ (R07493, EC 1.3.1.-). Catalysed by Delta24-sterol reductase: 111422661, 111425659.
* 4,4-Dimethyl-5alpha-cholesta-8,14,24-trien-3beta-ol => 14-Demethyllanosterol. 14-Demethyllanosterol + NADP+ <=> 4,4-Dimethyl-5alpha-cholesta-8,14,24-trien-3beta-ol + NADPH + H+ (R05639, EC 1.3.1.70). Catalysed by Delta14-sterol reductase (lamin-B receptor): 111429073.
* Zymosterol <=> 5alpha-Cholest-8-en-3beta-ol. Zymosterol + NADPH + H+ <=> 5alpha-Cholest-8-en-3beta-ol + NADP+ (R07498, EC 1.3.1.72). Catalysed by Delta24-sterol reductase: 111422661, 111425659.
* 24-Methylenecholesterol => 24-epi-Campesterol. 24-Methylenecholesterol + NADPH + H+ <=> 24-epi-Campesterol + NADP+ (R11096, EC 1.3.1.-). Catalysed by Delta24-sterol reductase: 111422661, 111425659.
* Lanosterol <=> 24,25-Dihydrolanosterol. Lanosterol + NADPH + H+ <=> 24,25-Dihydrolanosterol + NADP+ (R03689, EC 1.3.1.72). Catalysed by Delta24-sterol reductase: 111422661, 111425659.
* 14-Demethyllanosterol <=> 4,4-Dimethyl-5alpha-cholesta-8-en-3beta-ol. 14-Demethyllanosterol + NADPH + H+ <=> 4,4-Dimethyl-5alpha-cholesta-8-en-3beta-ol + NADP+ (R07499, EC 1.3.1.72). Catalysed by Delta24-sterol reductase: 111422661, 111425659.
* 7-Dehydrodesmosterol <=> 7-Dehydrocholesterol. 7-Dehydrodesmosterol + NADPH + H+ <=> 7-Dehydrocholesterol + NADP+ (R07507, EC 1.3.1.72). Catalysed by Delta24-sterol reductase: 111422661, 111425659.
* Lathosterol <=> 5alpha-Cholesta-7,24-dien-3beta-ol. Lathosterol + NADP+ <=> 5alpha-Cholesta-7,24-dien-3beta-ol + NADPH + H+ (R05703, EC 1.3.1.72). Catalysed by Delta24-sterol reductase: 111422661, 111425659.
* Cholesterol <=> Desmosterol. Cholesterol + NADP+ <=> Desmosterol + H+ + NADPH (R01457, EC 1.3.1.72). Catalysed by Delta24-sterol reductase: 111422661, 111425659.
* Cholesterol <=> Cholesterol ester. Acyl-CoA + Cholesterol <=> CoA + Cholesterol ester (R01461, EC 2.3.1.26). Catalysed by sterol O-acyltransferase: 111414247, 111414328, 111414346, 111414424.
* Cholesterol ester => Cholesterol. Cholesterol ester + H2O <=> Cholesterol + Fatty acid (R01462, EC 3.1.1.13). Catalysed by lysosomal acid lipase/cholesteryl ester hydrolase: 111414405, 111414406, 111421300, 111421301, 111421302, 111421303, 111421741, 111423341, 111423343, 111423345, 111423347.
